D-erythroascorbate biosynthesis in Stachybotrys chlorohalonatus IBT 40285

Class: Cofactor biosynthesis. Proteins placed by automatic annotation (unreviewed entries).

Sub-pathway: dehydro-D-arabinono-1,4-lactone from D-arabinose
Step 2 of 2: D-arabinono-1,4-lactone oxidase (EC 1.1.3.37). Genes: S40285_01421 (A0A084QLG8)
  D-arabinono-1,4-lactone + O2 = dehydro-D-arabinono-1,4-lactone + H2O2 + H(+) [RHEA:23756]

Not placed at a step:
Other members. Genes: S40285_08680 (A0A084QWW7)
